Organism: Gossypium hirsutum
Source: MapMan bin assignment (PLAZA 5.0)

Component RINGLET/RLT (6):
Gohir.A12G139300, Gohir.D12G143800, Gohir.D06G209500, Gohir.A06G211600, Gohir.A06G211700, Gohir.D06G209600

Component ARID5 (6):
Gohir.A06G084100, Gohir.D05G038100, Gohir.A07G017500, Gohir.A05G036600, Gohir.D06G082300, Gohir.D07G017300

Component FHA (4):
Gohir.A07G199000, Gohir.A08G195500, Gohir.D07G205500, Gohir.D08G212800

MapMan bin: Chromatin organisation > nucleosome remodeling > ISWI chromatin remodeling complexes > ISWI-CRA complex
Identifier: 12.4.2.3
Parent bin: Chromatin organisation > nucleosome remodeling > ISWI chromatin remodeling complexes
Child terms with annotated genes: Chromatin organisation > nucleosome remodeling > ISWI chromatin remodeling complexes > ISWI-CRA complex > component RINGLET/RLT (6); Chromatin organisation > nucleosome remodeling > ISWI chromatin remodeling complexes > ISWI-CRA complex > component ARID5 (6); Chromatin organisation > nucleosome remodeling > ISWI chromatin remodeling complexes > ISWI-CRA complex > component FHA (4)
